Organism: Sorghum bicolor
Source: MapMan bin assignment (PLAZA 5.0)

Genes assigned to this bin (3):
- LOC8059845 (putative ion channel POLLUX-like 2)
- LOC8062390 (probable ion channel POLLUX)
- LOC8080164 (probable ion channel CASTOR)

MapMan bin: External stimuli response > symbiont > symbiosis signalling pathway > calcium cation channel (DMI1/Pollux/Castor)
Identifier: 26.10.1.4
Parent bin: External stimuli response > symbiont > symbiosis signalling pathway
